Organism: Dyella jiangningensis. Proteins placed by automatic annotation (unreviewed entries).

Member: glycerol-3-phosphate dehydrogenase [NAD(P)(+)] (EC 1.1.1.94); glycerol-3-phosphate dehydrogenase (NAD(+)) (EC 1.1.1.8). Genes: gpsA (CA260_19325, A0A328P1L3)
  sn-glycerol 3-phosphate + NAD(+) = dihydroxyacetone phosphate + NADH + H(+) [RHEA:11092]
  sn-glycerol 3-phosphate + NADP(+) = dihydroxyacetone phosphate + NADPH + H(+) [RHEA:11096]

Pathway: glycerophospholipid metabolism (membrane lipid metabolism) in Dyella jiangningensis.
